# Phenylalanine, tyrosine and tryptophan biosynthesis - Xylella taiwanensis
KEGG pathway xtw00400
Organism: Xylella taiwanensis (Prokaryotes > Bacteria > other Gammaproteobacteria > Xylella)
Derived from the reference map by orthology, which does not show that the pathway is active here.
Class: Metabolism > Amino acid metabolism

Shikimate pathway, phosphoenolpyruvate + erythrose-4P => chorismate (module M00022, complete in this genome):
Step 1: Phosphoenolpyruvate + D-Erythrose 4-phosphate => 2-Dehydro-3-deoxy-D-arabino-heptonate 7-phosphate. Phosphoenolpyruvate + D-Erythrose 4-phosphate + H2O <=> 2-Dehydro-3-deoxy-D-arabino-heptonate 7-phosphate + Orthophosphate (R01826, EC 2.5.1.54). Catalysed by 3-deoxy-7-phosphoheptulonate synthase: AB672_00095.
Step 2: 2-Dehydro-3-deoxy-D-arabino-heptonate 7-phosphate => 3-Dehydroquinate. 2-Dehydro-3-deoxy-D-arabino-heptonate 7-phosphate <=> 3-Dehydroquinate + Orthophosphate (R03083, EC 4.2.3.4). Catalysed by 3-dehydroquinate synthase: AB672_03705.
Step 3: 3-Dehydroquinate <=> 3-Dehydroshikimate. 3-Dehydroquinate <=> 3-Dehydroshikimate + H2O (R03084, EC 4.2.1.10). Catalysed by 3-dehydroquinate dehydratase II: AB672_00180.
Step 4: 3-Dehydroshikimate <=> Shikimate. Shikimate + NADP+ <=> 3-Dehydroshikimate + NADPH + H+ (R02413, EC 1.1.1.25). Catalysed by shikimate dehydrogenase: AB672_08785.
Step 5: Shikimate => Shikimate 3-phosphate. ATP + Shikimate <=> ADP + Shikimate 3-phosphate (R02412, EC 2.7.1.71). Catalysed by shikimate kinase: aroK (AB672_03710).
Step 6: Shikimate 3-phosphate <=> 5-O-(1-Carboxyvinyl)-3-phosphoshikimate. Phosphoenolpyruvate + Shikimate 3-phosphate <=> Orthophosphate + 5-O-(1-Carboxyvinyl)-3-phosphoshikimate (R03460, EC 2.5.1.19). Catalysed by 3-phosphoshikimate 1-carboxyvinyltransferase: AB672_07575.
Step 7: 5-O-(1-Carboxyvinyl)-3-phosphoshikimate => Chorismate. 5-O-(1-Carboxyvinyl)-3-phosphoshikimate <=> Chorismate + Orthophosphate (R01714, EC 4.2.3.5). Catalysed by chorismate synthase: AB672_08620.

Tryptophan biosynthesis, chorismate => tryptophan (module M00023, complete in this genome):
Step 1: Chorismate => Anthranilate. Chorismate + Ammonia <=> Anthranilate + Pyruvate + H2O (R00985, EC 4.1.3.27). Catalysed by anthranilate synthase component I: AB672_00950; anthranilate synthase component II: AB672_00955. Alternatively: Chorismate + L-Glutamine <=> Anthranilate + Pyruvate + L-Glutamate (R00986, EC 4.1.3.27). Catalysed by anthranilate synthase component I: AB672_00950; anthranilate synthase component II: AB672_00955.
Step 2: Anthranilate <=> N-(5-Phospho-D-ribosyl)anthranilate. N-(5-Phospho-D-ribosyl)anthranilate + Diphosphate <=> Anthranilate + 5-Phospho-alpha-D-ribose 1-diphosphate (R01073, EC 2.4.2.18). Catalysed by anthranilate phosphoribosyltransferase: trpD (AB672_00960).
Step 3: N-(5-Phospho-D-ribosyl)anthranilate <=> 1-(2-Carboxyphenylamino)-1-deoxy-D-ribulose 5-phosphate (R03509, EC 5.3.1.24). Catalysed by phosphoribosylanthranilate isomerase: AB672_08595.
Step 4: 1-(2-Carboxyphenylamino)-1-deoxy-D-ribulose 5-phosphate <=> Indoleglycerol phosphate. 1-(2-Carboxyphenylamino)-1-deoxy-D-ribulose 5-phosphate <=> Indoleglycerol phosphate + CO2 + H2O (R03508, EC 4.1.1.48). Catalysed by indole-3-glycerol phosphate synthase: trpC (AB672_00965).
Step 5: Indoleglycerol phosphate <=> L-Tryptophan. L-Serine + Indoleglycerol phosphate <=> L-Tryptophan + D-Glyceraldehyde 3-phosphate + H2O (R02722, EC 4.2.1.20). Catalysed by tryptophan synthase alpha chain: AB672_08580; tryptophan synthase beta chain: AB672_08585.

Phenylalanine biosynthesis, chorismate => phenylpyruvate => phenylalanine (module M00024, complete in this genome):
Step 1: Chorismate <=> Prephenate (R01715, EC 5.4.99.5). Catalysed by chorismate mutase: AB672_02790; chorismate mutase / prephenate dehydratase: AB672_07580.
Step 2: Prephenate => Phenylpyruvate. Prephenate <=> Phenylpyruvate + H2O + CO2 (R01373, EC 4.2.1.51). Catalysed by chorismate mutase / prephenate dehydratase: AB672_07580.
Step 3: Phenylpyruvate <=> L-Phenylalanine. L-Phenylalanine + 2-Oxoglutarate <=> Phenylpyruvate + L-Glutamate (R00694, EC 2.6.1.57, 2.6.1.9). Catalysed by histidinol-phosphate aminotransferase: AB672_07270; aromatic-amino-acid transaminase: AB672_00140.

Tyrosine biosynthesis, chorismate => HPP => tyrosine (module M00025, complete in this genome):
Step 1: Chorismate <=> Prephenate. Reaction R01715 (AB672_02790, AB672_07580), as in step 1 of module M00024.
Step 2: Prephenate <=> 3-(4-Hydroxyphenyl)pyruvate. Prephenate + NAD+ <=> 3-(4-Hydroxyphenyl)pyruvate + CO2 + NADH + H+ (R01728, EC 1.3.1.12). Catalysed by prephenate dehydrogenase: AB672_04785.
Step 3: 3-(4-Hydroxyphenyl)pyruvate <=> L-Tyrosine. L-Tyrosine + 2-Oxoglutarate <=> 3-(4-Hydroxyphenyl)pyruvate + L-Glutamate (R00734, EC 2.6.1.57, 2.6.1.9). Catalysed by histidinol-phosphate aminotransferase: AB672_07270; aromatic-amino-acid transaminase: AB672_00140.

Further reactions:
* Prephenate => L-Arogenate. Oxaloacetate + L-Arogenate <=> L-Aspartate + Prephenate (R01731, EC 2.6.1.57). Catalysed by aromatic-amino-acid transaminase: AB672_00140.
* L-Arogenate => L-Phenylalanine. L-Arogenate <=> L-Phenylalanine + H2O + CO2 (R00691, EC 4.2.1.51). Catalysed by chorismate mutase / prephenate dehydratase: AB672_07580.
* Chorismate => 3-Hydroxybenzoate. Chorismate <=> 3-Hydroxybenzoate + Pyruvate (R10597, EC 4.1.3.45). Catalysed by chorismate lyase / 3-hydroxybenzoate synthase: AB672_11600.
* Indoleglycerol phosphate <=> Indole. Indoleglycerol phosphate <=> Indole + D-Glyceraldehyde 3-phosphate (R02340, EC 4.2.1.20). Catalysed by tryptophan synthase alpha chain: AB672_08580; tryptophan synthase beta chain: AB672_08585.
* Indole => L-Tryptophan. L-Serine + Indole <=> L-Tryptophan + H2O (R00674, EC 4.2.1.20). Catalysed by tryptophan synthase alpha chain: AB672_08580; tryptophan synthase beta chain: AB672_08585.

Modules complete in this genome:
* Shikimate pathway, phosphoenolpyruvate + erythrose-4P => chorismate (M00022)
* Tryptophan biosynthesis, chorismate => tryptophan (M00023)
* Phenylalanine biosynthesis, chorismate => phenylpyruvate => phenylalanine (M00024)
* Tyrosine biosynthesis, chorismate => HPP => tyrosine (M00025)
